# Protein translocation > nucleus > nucleocytoplasmic transport > nuclear pore complex (NPC) > cytoplasmic filaments > nucleoporin (NUP214)

Organism: Aquilegia oxysepala
Source: MapMan bin assignment (PLAZA 5.0)

Genes assigned to this bin (1):
- Aqoxy1G00107

Identifier: 23.5.1.1.7.1
Parent bin: Protein translocation > nucleus > nucleocytoplasmic transport > nuclear pore complex (NPC) > cytoplasmic filaments
